Organism: Fragaria x ananassa
Source: PlantRegMap
Method: promoter scan with the factor's binding motif, no further support

Genes with the motif in their promoter (475):
FANhyb_icon19470487_s.1.g00001.1, FANhyb_rscf00000788.1.g00007.1, FANhyb_icon00035541_a.1.g00001.1, FANhyb_rscf00003892.1.g00003.1, FANhyb_rscf00000283.1.g00005.1, FANhyb_icon19180763_s.1.g00001.1, FANhyb_icon00002668_a.1.g00001.1, FANhyb_rscf00000679.1.g00005.1, FANhyb_icon20160817_s.1.g00001.1, FANhyb_rscf00001509.1.g00004.1, FANhyb_rscf00000166.1.g00016.1, FANhyb_rscf00001100.1.g00002.1, FANhyb_rscf00000919.1.g00003.1, FANhyb_rscf00002267.1.g00002.1, FANhyb_icon00048307_a.1.g00001.1, FANhyb_rscf00007220.1.g00001.1, FANhyb_rscf00004903.1.g00001.1, FANhyb_rscf00000800.1.g00002.1, FANhyb_icon20021707_s.1.g00001.1, FANhyb_rscf00000874.1.g00004.1, FANhyb_icon00021016_a.1.g00001.1, FANhyb_icon00002413_a.1.g00001.1, FANhyb_rscf00001676.1.g00001.1, FANhyb_icon00022042_a.1.g00001.1, FANhyb_rscf00000764.1.g00006.1,
FANhyb_icon00000440_a.1.g00001.1, FANhyb_rscf00000589.1.g00008.1, FANhyb_icon00003471_a.1.g00001.1, FANhyb_icon00011106_a.1.g00001.1, FANhyb_icon00003482_a.1.g00001.1, FANhyb_rscf00001127.1.g00003.1, FANhyb_rscf00005741.1.g00001.1, FANhyb_rscf00000141.1.g00006.1, FANhyb_rscf00002098.1.g00002.1, FANhyb_icon18256847_o.1.g00001.1, FANhyb_rscf00000194.1.g00002.1, FANhyb_icon00023002_a.1.g00001.1, FANhyb_rscf00001142.1.g00001.1, FANhyb_rscf00003859.1.g00001.1, FANhyb_rscf00001533.1.g00003.1, FANhyb_icon00000614_a.1.g00001.1, FANhyb_rscf00005324.1.g00001.1, FANhyb_rscf00000835.1.g00005.1, FANhyb_rscf00000991.1.g00008.1, FANhyb_icon00024652_a.1.g00001.1, FANhyb_icon00010174_a.1.g00001.1, FANhyb_rscf00000051.1.g00015.1, FANhyb_rscf00001382.1.g00003.1, FANhyb_icon00035597_a.1.g00001.1, FANhyb_rscf00000924.1.g00001.1,
FANhyb_rscf00001001.1.g00004.1, FANhyb_icon00033498_a.1.g00001.1, FANhyb_rscf00002362.1.g00002.1, FANhyb_icon18452605_s.1.g00001.1, FANhyb_icon20056907_s.1.g00001.1, FANhyb_rscf00001679.1.g00003.1, FANhyb_rscf00000129.1.g00014.1, FANhyb_rscf00006180.1.g00001.1, FANhyb_rscf00000024.1.g00031.1, FANhyb_rscf00000031.1.g00021.1, FANhyb_rscf00000527.1.g00004.1, FANhyb_rscf00000929.1.g00004.1, FANhyb_icon00041790_a.1.g00001.1, FANhyb_icon00004423_a.1.g00001.1, FANhyb_rscf00000750.1.g00001.1, FANhyb_rscf00000129.1.g00011.1, FANhyb_icon00000274_a.1.g00001.1, FANhyb_rscf00003109.1.g00001.1, FANhyb_icon00005967_a.1.g00001.1, FANhyb_rscf00000854.1.g00007.1, FANhyb_rscf00000121.1.g00006.1, FANhyb_icon00007785_a.1.g00002.1, FANhyb_icon20255653_s.1.g00001.1, FANhyb_rscf00000723.1.g00003.1, FANhyb_rscf00000305.1.g00006.1,
FANhyb_rscf00000001.1.g00046.1, FANhyb_icon00039228_a.1.g00001.1, FANhyb_icon00001478_a.1.g00001.1, FANhyb_icon00037597_a.1.g00001.1, FANhyb_icon00000235_a.1.g00001.1, FANhyb_icon00002591_a.1.g00001.1, FANhyb_rscf00004349.1.g00001.1, FANhyb_rscf00007411.1.g00002.1, FANhyb_rscf00000338.1.g00007.1, FANhyb_icon00008149_a.1.g00001.1, FANhyb_rscf00000995.1.g00001.1, FANhyb_rscf00004731.1.g00002.1, FANhyb_rscf00002371.1.g00001.1, FANhyb_icon19622303_s.1.g00001.1, FANhyb_icon20365759_s.1.g00001.1, FANhyb_rscf00004586.1.g00001.1, FANhyb_rscf00000206.1.g00012.1, FANhyb_rscf00000183.1.g00001.1, FANhyb_rscf00000177.1.g00010.1, FANhyb_rscf00000929.1.g00005.1, FANhyb_icon18978361_s.1.g00001.1, FANhyb_icon00057128_a.1.g00001.1, FANhyb_icon00009643_a.1.g00001.1, FANhyb_rscf00000140.1.g00008.1, FANhyb_rscf00000145.1.g00004.1,
FANhyb_icon00031416_a.1.g00001.1, FANhyb_rscf00000021.1.g00009.1, FANhyb_rscf00000673.1.g00007.1, FANhyb_rscf00000364.1.g00004.1, FANhyb_rscf00000411.1.g00005.1, FANhyb_rscf00000970.1.g00001.1, FANhyb_icon00006644_a.1.g00001.1, FANhyb_icon00000451_a.1.g00001.1, FANhyb_rscf00000012.1.g00003.1, FANhyb_icon00009589_a.1.g00001.1, FANhyb_rscf00000890.1.g00003.1, FANhyb_rscf00000655.1.g00005.1, FANhyb_rscf00006485.1.g00001.1, FANhyb_rscf00000212.1.g00012.1, FANhyb_icon00008924_a.1.g00001.1, FANhyb_rscf00004018.1.g00001.1, FANhyb_rscf00003443.1.g00001.1, FANhyb_rscf00000129.1.g00013.1, FANhyb_icon00025281_a.1.g00001.1, FANhyb_icon00003523_a.1.g00001.1, FANhyb_rscf00000593.1.g00004.1, FANhyb_rscf00002185.1.g00001.1, FANhyb_rscf00003048.1.g00001.1, FANhyb_rscf00000183.1.g00013.1, FANhyb_icon00019977_a.1.g00001.1,
FANhyb_rscf00004677.1.g00001.1, FANhyb_rscf00000113.1.g00015.1, FANhyb_icon15971928_s.1.g00001.1, FANhyb_rscf00000113.1.g00016.1, FANhyb_rscf00000309.1.g00006.1, FANhyb_icon00036189_a.1.g00001.1, FANhyb_rscf00000651.1.g00006.1, FANhyb_icon20673362_s.1.g00001.1, FANhyb_rscf00000261.1.g00002.1, FANhyb_icon00017194_a.1.g00001.1, FANhyb_rscf00000607.1.g00009.1, FANhyb_rscf00003015.1.g00003.1, FANhyb_rscf00001796.1.g00002.1, FANhyb_rscf00003493.1.g00001.1, FANhyb_rscf00000107.1.g00008.1, FANhyb_rscf00000069.1.g00016.1, FANhyb_icon00009991_a.1.g00001.1, FANhyb_rscf00002139.1.g00001.1, FANhyb_icon19084045_o.1.g00001.1, FANhyb_rscf00000336.1.g00005.1, FANhyb_rscf00000499.1.g00004.1, FANhyb_rscf00000190.1.g00002.1, FANhyb_icon00017876_a.1.g00001.1, FANhyb_rscf00000169.1.g00002.1, FANhyb_rscf00004741.1.g00001.1,
FANhyb_rscf00000320.1.g00006.1, FANhyb_icon00009725_a.1.g00001.1, FANhyb_icon00007593_a.1.g00001.1, FANhyb_icon00004732_a.1.g00001.1, FANhyb_icon20283675_s.1.g00001.1, FANhyb_icon00017135_a.1.g00001.1, FANhyb_icon15243355_o.1.g00001.1, FANhyb_icon00007785_a.1.g00001.1, FANhyb_icon00026007_a.1.g00001.1, FANhyb_icon00008833_a.1.g00001.1, FANhyb_icon00011179_a.1.g00001.1, FANhyb_rscf00001223.1.g00003.1, FANhyb_rscf00001410.1.g00004.1, FANhyb_icon00012281_a.1.g00001.1, FANhyb_rscf00001324.1.g00001.1, FANhyb_rscf00002570.1.g00001.1, FANhyb_rscf00000872.1.g00002.1, FANhyb_rscf00000067.1.g00014.1, FANhyb_rscf00001878.1.g00001.1, FANhyb_rscf00002063.1.g00001.1, FANhyb_rscf00004333.1.g00002.1, FANhyb_icon19186547_s.1.g00001.1, FANhyb_icon20678334_s.1.g00001.1, FANhyb_rscf00003061.1.g00001.1, FANhyb_rscf00004580.1.g00001.1,
FANhyb_rscf00001695.1.g00001.1, FANhyb_rscf00000372.1.g00006.1, FANhyb_rscf00000423.1.g00008.1, FANhyb_rscf00000068.1.g00004.1, FANhyb_icon00001073_a.1.g00001.1, FANhyb_rscf00000060.1.g00021.1, FANhyb_rscf00001141.1.g00002.1, FANhyb_icon00003201_a.1.g00001.1, FANhyb_rscf00000488.1.g00001.1, FANhyb_icon00027779_a.1.g00001.1, FANhyb_icon19052013_o.1.g00001.1, FANhyb_rscf00000069.1.g00015.1, FANhyb_rscf00001670.1.g00002.1, FANhyb_rscf00000662.1.g00003.1, FANhyb_rscf00003857.1.g00001.1, FANhyb_rscf00001855.1.g00001.1, FANhyb_icon00035023_a.1.g00001.1, FANhyb_rscf00006079.1.g00001.1, FANhyb_icon00000244_a.1.g00001.1, FANhyb_rscf00000013.1.g00008.1, FANhyb_rscf00001519.1.g00003.1, FANhyb_rscf00003247.1.g00001.1, FANhyb_icon00000997_a.1.g00001.1, FANhyb_icon19753151_s.1.g00001.1, FANhyb_icon00007051_a.1.g00001.1,
FANhyb_rscf00000374.1.g00004.1, FANhyb_rscf00000020.1.g00017.1, FANhyb_rscf00000614.1.g00001.1, FANhyb_icon00041703_a.1.g00001.1, FANhyb_icon00003565_a.1.g00001.1, FANhyb_icon00012438_a.1.g00001.1, FANhyb_icon00035239_a.1.g00001.1, FANhyb_icon00019958_a.1.g00001.1, FANhyb_rscf00000854.1.g00001.1, FANhyb_rscf00004057.1.g00002.1, FANhyb_rscf00000004.1.g00001.1, FANhyb_rscf00000052.1.g00012.1, FANhyb_rscf00002019.1.g00002.1, FANhyb_rscf00005097.1.g00001.1, FANhyb_icon00009089_a.1.g00001.1, FANhyb_rscf00005631.1.g00001.1, FANhyb_icon00011864_a.1.g00001.1, FANhyb_icon00030523_a.1.g00001.1, FANhyb_icon00000831_a.1.g00001.1, FANhyb_rscf00003225.1.g00001.1, FANhyb_rscf00000061.1.g00001.1, FANhyb_icon00008593_a.1.g00001.1, FANhyb_rscf00000120.1.g00008.1, FANhyb_rscf00000157.1.g00005.1, FANhyb_rscf00000463.1.g00001.1,
FANhyb_icon00045960_a.1.g00001.1, FANhyb_rscf00001142.1.g00002.1, FANhyb_rscf00001219.1.g00011.1, FANhyb_icon19459271_s.1.g00001.1, FANhyb_icon00027485_a.1.g00001.1, FANhyb_rscf00000286.1.g00007.1, FANhyb_rscf00003757.1.g00001.1, FANhyb_rscf00000440.1.g00004.1, FANhyb_rscf00000209.1.g00015.1, FANhyb_icon18471867_s.1.g00001.1, FANhyb_rscf00000213.1.g00004.1, FANhyb_rscf00001795.1.g00002.1, FANhyb_icon00000525_a.1.g00001.1, FANhyb_rscf00000784.1.g00003.1, FANhyb_icon00014600_a.1.g00001.1, FANhyb_rscf00000102.1.g00017.1, FANhyb_rscf00000800.1.g00003.1, FANhyb_rscf00001279.1.g00002.1, FANhyb_rscf00000010.1.g00035.1, FANhyb_icon00010695_a.1.g00001.1, FANhyb_rscf00000013.1.g00025.1, FANhyb_icon00019125_a.1.g00001.1, FANhyb_rscf00000890.1.g00002.1, FANhyb_icon00053805_a.1.g00001.1, FANhyb_rscf00002443.1.g00001.1,
FANhyb_icon00009055_a.1.g00001.1, FANhyb_rscf00000983.1.g00005.1, FANhyb_icon19027257_s.1.g00001.1, FANhyb_icon18915555_r.1.g00001.1, FANhyb_rscf00002454.1.g00001.1, FANhyb_rscf00001855.1.g00002.1, FANhyb_icon00000487_a.1.g00001.1, FANhyb_rscf00000037.1.g00031.1, FANhyb_rscf00001206.1.g00003.1, FANhyb_icon18123573_r.1.g00001.1, FANhyb_icon00013700_a.1.g00001.1, FANhyb_icon00008427_a.1.g00001.1, FANhyb_icon00044375_a.1.g00001.1, FANhyb_rscf00000144.1.g00004.1, FANhyb_rscf00001090.1.g00003.1, FANhyb_rscf00002084.1.g00001.1, FANhyb_rscf00002588.1.g00003.1, FANhyb_icon00007171_a.1.g00001.1, FANhyb_rscf00000131.1.g00016.1, FANhyb_rscf00003623.1.g00001.1, FANhyb_rscf00000006.1.g00003.1, FANhyb_rscf00000743.1.g00005.1, FANhyb_icon00023008_a.1.g00001.1, FANhyb_rscf00001267.1.g00001.1, FANhyb_rscf00000891.1.g00002.1,
FANhyb_rscf00002418.1.g00002.1, FANhyb_rscf00001991.1.g00003.1, FANhyb_icon00002818_a.1.g00001.1, FANhyb_rscf00007107.1.g00001.1, FANhyb_icon00004429_a.1.g00001.1, FANhyb_rscf00000010.1.g00029.1, FANhyb_rscf00000051.1.g00019.1, FANhyb_icon00064164_a.1.g00001.1, FANhyb_rscf00001784.1.g00001.1, FANhyb_icon19560773_s.1.g00001.1, FANhyb_rscf00000679.1.g00004.1, FANhyb_rscf00000118.1.g00012.1, FANhyb_rscf00000216.1.g00018.1, FANhyb_rscf00000731.1.g00005.1, FANhyb_icon00010663_a.1.g00001.1, FANhyb_rscf00002161.1.g00002.1, FANhyb_rscf00000543.1.g00005.1, FANhyb_rscf00000660.1.g00006.1, FANhyb_rscf00001076.1.g00004.1, FANhyb_rscf00007455.1.g00001.1, FANhyb_rscf00000336.1.g00003.1, FANhyb_icon00026575_a.1.g00001.1, FANhyb_icon00006104_a.1.g00001.1, FANhyb_rscf00000005.1.g00050.1, FANhyb_rscf00004595.1.g00002.1,
FANhyb_icon20004811_s.1.g00001.1, FANhyb_rscf00000245.1.g00015.1, FANhyb_icon00017653_a.1.g00001.1, FANhyb_rscf00007339.1.g00001.1, FANhyb_icon00024659_a.1.g00001.1, FANhyb_rscf00002509.1.g00001.1, FANhyb_rscf00000057.1.g00020.1, FANhyb_rscf00003528.1.g00001.1, FANhyb_icon00009606_a.1.g00001.1, FANhyb_icon00009001_a.1.g00001.1, FANhyb_rscf00000898.1.g00004.1, FANhyb_icon00007484_a.1.g00001.1, FANhyb_icon17287132_o.1.g00001.1, FANhyb_rscf00000645.1.g00002.1, FANhyb_rscf00001211.1.g00002.1, FANhyb_rscf00007021.1.g00001.1, FANhyb_icon00025258_a.1.g00001.1, FANhyb_icon00008310_a.1.g00001.1, FANhyb_icon00005570_a.1.g00001.1, FANhyb_icon00021041_a.1.g00001.1, FANhyb_icon00013523_a.1.g00001.1, FANhyb_icon00015596_a.1.g00001.1, FANhyb_rscf00003015.1.g00001.1, FANhyb_icon20016871_s.1.g00001.1, FANhyb_icon00016620_a.1.g00001.1,
FANhyb_icon00011787_a.1.g00001.1, FANhyb_icon19790187_s.1.g00001.1, FANhyb_icon00023087_a.1.g00001.1, FANhyb_rscf00000857.1.g00002.1, FANhyb_rscf00001686.1.g00002.1, FANhyb_icon00012348_a.1.g00001.1, FANhyb_icon00005507_a.1.g00001.1, FANhyb_rscf00000166.1.g00015.1, FANhyb_rscf00000556.1.g00002.1, FANhyb_rscf00001147.1.g00005.1, FANhyb_icon00046247_a.1.g00001.1, FANhyb_rscf00000097.1.g00016.1, FANhyb_rscf00000058.1.g00003.1, FANhyb_rscf00000061.1.g00023.1, FANhyb_icon00031550_a.1.g00001.1, FANhyb_icon00001383_a.1.g00001.1, FANhyb_rscf00000813.1.g00003.1, FANhyb_icon00039986_a.1.g00001.1, FANhyb_icon00032119_a.1.g00001.1, FANhyb_rscf00000917.1.g00007.1, FANhyb_rscf00002010.1.g00002.1, FANhyb_rscf00000011.1.g00008.1, FANhyb_rscf00000017.1.g00017.1, FANhyb_icon00014889_a.1.g00001.1, FANhyb_rscf00000773.1.g00007.1,
FANhyb_icon00014193_a.1.g00001.1, FANhyb_icon00001969_a.1.g00001.1, FANhyb_icon00003201_a.1.g00002.1, FANhyb_icon19062215_o.1.g00001.1, FANhyb_rscf00001043.1.g00005.1, FANhyb_icon00034497_a.1.g00001.1, FANhyb_rscf00000491.1.g00004.1, FANhyb_rscf00000177.1.g00011.1, FANhyb_rscf00001372.1.g00002.1, FANhyb_rscf00000811.1.g00003.1, FANhyb_rscf00002886.1.g00001.1, FANhyb_rscf00000018.1.g00010.1, FANhyb_rscf00002397.1.g00001.1, FANhyb_rscf00002513.1.g00001.1, FANhyb_icon00047699_a.1.g00001.1, FANhyb_rscf00000025.1.g00026.1, FANhyb_rscf00000151.1.g00005.1, FANhyb_rscf00006786.1.g00001.1, FANhyb_rscf00000353.1.g00001.1, FANhyb_icon00004842_a.1.g00001.1, FANhyb_icon00002621_a.1.g00001.1, FANhyb_rscf00001052.1.g00001.1, FANhyb_rscf00001157.1.g00004.1, FANhyb_rscf00001216.1.g00002.1, FANhyb_rscf00000149.1.g00008.1,
FANhyb_rscf00000165.1.g00014.1, FANhyb_rscf00000129.1.g00015.1, FANhyb_rscf00006469.1.g00001.1, FANhyb_rscf00000460.1.g00003.1, FANhyb_rscf00000501.1.g00003.1, FANhyb_icon17896775_s.1.g00001.1, FANhyb_rscf00000306.1.g00010.1, FANhyb_rscf00000382.1.g00002.1, FANhyb_rscf00000126.1.g00018.1, FANhyb_icon20618296_s.1.g00001.1, FANhyb_icon00003177_a.1.g00001.1, FANhyb_rscf00003526.1.g00001.1, FANhyb_icon13788427_s.1.g00001.1, FANhyb_icon00001429_a.1.g00001.1, FANhyb_rscf00004191.1.g00001.1, FANhyb_icon00034118_a.1.g00001.1, FANhyb_rscf00000697.1.g00008.1, FANhyb_icon00053070_a.1.g00001.1, FANhyb_rscf00000710.1.g00003.1, FANhyb_rscf00005634.1.g00001.1, FANhyb_icon17931057_o.1.g00001.1, FANhyb_rscf00001255.1.g00005.1, FANhyb_rscf00001065.1.g00007.1, FANhyb_rscf00000005.1.g00037.1, FANhyb_rscf00005364.1.g00002.1,
FANhyb_rscf00002186.1.g00001.1, FANhyb_rscf00000165.1.g00013.1, FANhyb_rscf00000334.1.g00008.1, FANhyb_rscf00000041.1.g00014.1, FANhyb_icon00017892_a.1.g00001.1, FANhyb_rscf00001548.1.g00002.1, FANhyb_icon00044727_a.1.g00001.1, FANhyb_icon19603989_s.1.g00001.1, FANhyb_rscf00000672.1.g00007.1, FANhyb_rscf00005699.1.g00001.1, FANhyb_icon00015418_a.1.g00001.1, FANhyb_rscf00000971.1.g00001.1, FANhyb_rscf00000453.1.g00004.1, FANhyb_rscf00000412.1.g00008.1, FANhyb_rscf00000218.1.g00003.1, FANhyb_icon00018140_a.1.g00001.1, FANhyb_icon00002796_a.1.g00001.1, FANhyb_rscf00000749.1.g00002.1, FANhyb_rscf00000613.1.g00008.1, FANhyb_icon00011967_a.1.g00001.1, FANhyb_rscf00000011.1.g00023.1, FANhyb_rscf00000085.1.g00013.1, FANhyb_rscf00004315.1.g00001.1, FANhyb_icon00047521_a.1.g00001.1, FANhyb_rscf00000835.1.g00004.1,
FANhyb_rscf00001570.1.g00002.1, FANhyb_icon00003573_a.1.g00001.1, FANhyb_rscf00003204.1.g00001.1, FANhyb_rscf00000052.1.g00013.1, FANhyb_icon00029718_a.1.g00001.1, FANhyb_icon18572249_o.1.g00001.1, FANhyb_icon00020877_a.1.g00001.1, FANhyb_rscf00000779.1.g00006.1, FANhyb_icon00010348_a.1.g00001.1, FANhyb_icon19218819_s.1.g00001.1, FANhyb_rscf00000073.1.g00025.1, FANhyb_rscf00000721.1.g00004.1, FANhyb_rscf00000097.1.g00010.1, FANhyb_icon00002290_a.1.g00001.1, FANhyb_icon00013000_a.1.g00001.1, FANhyb_rscf00000212.1.g00004.1, FANhyb_rscf00000003.1.g00046.1, FANhyb_iscf00349159_s.1.g00001.1, FANhyb_rscf00000320.1.g00007.1, FANhyb_icon19036307_o.1.g00001.1, FANhyb_icon00001648_a.1.g00001.1, FANhyb_icon19200745_o.1.g00001.1, FANhyb_rscf00000041.1.g00018.1, FANhyb_rscf00003329.1.g00001.1, FANhyb_icon19303839_s.1.g00001.1,
FANhyb_rscf00000167.1.g00003.1, FANhyb_rscf00002651.1.g00002.1, FANhyb_rscf00000175.1.g00006.1, FANhyb_rscf00000453.1.g00008.1, FANhyb_rscf00007045.1.g00001.1, FANhyb_icon20422125_s.1.g00001.1, FANhyb_icon20019089_s.1.g00001.1, FANhyb_rscf00002043.1.g00002.1, FANhyb_rscf00000148.1.g00013.1, FANhyb_rscf00001641.1.g00001.1, FANhyb_rscf00000017.1.g00020.1, FANhyb_rscf00000035.1.g00011.1, FANhyb_icon00007378_a.1.g00001.1, FANhyb_rscf00000393.1.g00006.1, FANhyb_rscf00003243.1.g00001.1, FANhyb_rscf00000282.1.g00005.1, FANhyb_rscf00001793.1.g00002.1, FANhyb_icon00000351_a.1.g00001.1, FANhyb_icon00009670_a.1.g00001.1, FANhyb_rscf00000458.1.g00010.1, FANhyb_icon17542779_s.1.g00001.1, FANhyb_icon00021610_a.1.g00001.1, FANhyb_rscf00006243.1.g00001.1, FANhyb_rscf00003533.1.g00001.1, FANhyb_rscf00001795.1.g00003.1

Regulon: FANhyb_rscf00001483.1.g00001.1 targets
